A KEGG organism pathway
Organism: Candidatus Promineifilum breve (Prokaryotes > Bacteria > Chloroflexota > Promineifilum)
Derived from the reference map by orthology, which does not show that the pathway is active here.

[Reaction sequence 1]
(1) Dimethylallyl diphosphate + Isopentenyl diphosphate => Geranyl diphosphate. Dimethylallyl diphosphate + Isopentenyl diphosphate <=> Diphosphate + Geranyl diphosphate (R01658, EC 2.5.1.1). Catalysed by geranylgeranyl diphosphate synthase, type I: CFX0092_A0720.
(2) Geranyl diphosphate + Isopentenyl diphosphate => trans,trans-Farnesyl diphosphate. Geranyl diphosphate + Isopentenyl diphosphate <=> Diphosphate + trans,trans-Farnesyl diphosphate (R02003, EC 2.5.1.10). Catalysed by geranylgeranyl diphosphate synthase, type I: CFX0092_A0720.
(3) trans,trans-Farnesyl diphosphate + Isopentenyl diphosphate => Geranylgeranyl diphosphate. trans,trans-Farnesyl diphosphate + Isopentenyl diphosphate <=> Diphosphate + Geranylgeranyl diphosphate (R02061, EC 2.5.1.29). Catalysed by geranylgeranyl diphosphate synthase, type I: CFX0092_A0720.

[Reaction sequence 2 (genes listed for only part of it)]
(1) Acetyl-CoA <=> Acetoacetyl-CoA. 2 Acetyl-CoA <=> CoA + Acetoacetyl-CoA (R00238, EC 2.3.1.9). Catalysed by acetyl-CoA C-acetyltransferase: CFX0092_B0457, CFX0092_A1658, CFX0092_A1205, fadA (CFX0092_A2260).
(2) Acetoacetyl-CoA + Acetyl-CoA => (S)-3-Hydroxy-3-methylglutaryl-CoA. (S)-3-Hydroxy-3-methylglutaryl-CoA + CoA <=> Acetyl-CoA + H2O + Acetoacetyl-CoA (R01978, EC 2.3.3.10). Catalysed by hydroxymethylglutaryl-CoA synthase: CFX0092_A1659.
(3) (S)-3-Hydroxy-3-methylglutaryl-CoA => (R)-Mevalonate. (R)-Mevalonate + CoA + 2 NADP+ <=> (S)-3-Hydroxy-3-methylglutaryl-CoA + 2 NADPH + 2 H+ (R02082, EC 1.1.1.34). Catalysed by hydroxymethylglutaryl-CoA reductase (NADPH): CFX0092_A0001. Alternatively: (R)-Mevalonate + CoA + 2 NAD+ <=> (S)-3-Hydroxy-3-methylglutaryl-CoA + 2 NADH + 2 H+ (R02081, EC 1.1.1.88). Catalysed by hydroxymethylglutaryl-CoA reductase: hmgA (CFX0092_A1660).
(4) (R)-Mevalonate => (R)-5-Phosphomevalonate. ATP + (R)-Mevalonate <=> ADP + (R)-5-Phosphomevalonate (R02245, EC 2.7.1.36). Catalysed by mevalonate kinase: CFX0092_A3275.
(5) (R)-5-Phosphomevalonate => trans-Anhydromevalonate 5-phosphate. Reaction R12894. No gene is listed for this step.
(6) trans-Anhydromevalonate 5-phosphate => Isopentenyl phosphate. trans-Anhydromevalonate 5-phosphate <=> Isopentenyl phosphate + CO2 (R12895, EC 4.1.1.126). Catalysed by flavin prenyltransferase: ubiX (CFX0092_A1993).
(7) From the product of step 3: (R)-Mevalonate => (R)-Mevalonate 3-phosphate. Reaction R10779. No gene is listed for this step.
(8) (R)-Mevalonate 3-phosphate => (R)-Mevalonate 3,5-bisphosphate. Reaction R10780. No gene is listed for this step.
(9) (R)-Mevalonate 3,5-bisphosphate => Isopentenyl phosphate. Reaction R10781. No gene is listed for this step.
(10) Isopentenyl phosphate => Isopentenyl diphosphate. ATP + Isopentenyl phosphate <=> ADP + Isopentenyl diphosphate (R10093, EC 2.7.4.26). Catalysed by isopentenyl phosphate kinase: CFX0092_A0137.
(11) Isopentenyl diphosphate <=> Dimethylallyl diphosphate (R01123, EC 5.3.3.2). Catalysed by isopentenyl-diphosphate Delta-isomerase: fni (CFX0092_A0719).

[Further reactions]
- trans,trans-Farnesyl diphosphate => di-trans,poly-cis-Undecaprenyl diphosphate. trans,trans-Farnesyl diphosphate + 8 Isopentenyl diphosphate <=> di-trans,poly-cis-Undecaprenyl diphosphate + 8 Diphosphate (R06447, EC 2.5.1.31). Catalysed by undecaprenyl diphosphate synthase: ispU (CFX0092_A1133).
- trans,trans-Farnesyl diphosphate => all-trans-Octaprenyl diphosphate. trans,trans-Farnesyl diphosphate + 5 Isopentenyl diphosphate <=> all-trans-Octaprenyl diphosphate + 5 Diphosphate (R09248, EC 2.5.1.90). Catalysed by octaprenyl-diphosphate synthase: CFX0092_B0244.

Name of this pathway: Terpenoid backbone biosynthesis - Candidatus Promineifilum breve
KEGG pathway pbf00900
Class: Metabolism > Metabolism of terpenoids and polyketides

[Modules complete in this genome]
- C10-C20 isoprenoid biosynthesis, bacteria (M00364)
- C10-C20 isoprenoid biosynthesis, archaea (M00365)
